# RNA processing > RNA 3'-end processing > mRNA polyadenylation > Cleavage and Polyadenylation Specificity Factor (CPSF) complex > component Symplekin/Pta1

Organism: Oropetium thomaeum
Source: MapMan bin assignment (PLAZA 5.0)

Genes assigned to this bin (2):
- Ot_Chr3_g11513
- Ot_Chr7_g10117

Identifier: 16.3.1.2.9
Parent bin: RNA processing > RNA 3'-end processing > mRNA polyadenylation > Cleavage and Polyadenylation Specificity Factor (CPSF) complex
